Glycerophospholipid metabolism in Paracoccus sphaerophysae

Class: Membrane lipid metabolism. Proteins placed by automatic annotation (unreviewed entries).

Member: glycerol-3-phosphate dehydrogenase [NAD(P)(+)] (EC 1.1.1.94); glycerol-3-phosphate dehydrogenase (NAD(+)) (EC 1.1.1.8). Genes: gpsA (IC63_13415, A0A099EZG1)
  sn-glycerol 3-phosphate + NAD(+) = dihydroxyacetone phosphate + NADH + H(+) [RHEA:11092]
  sn-glycerol 3-phosphate + NADP(+) = dihydroxyacetone phosphate + NADPH + H(+) [RHEA:11096]
